A KEGG organism pathway
Organism: Shinella zoogloeoides (Prokaryotes > Bacteria > Alphaproteobacteria > Shinella)
Derived from the reference map by orthology, which does not show that the pathway is active here.

[Reactions]
Palmitoyl-CoA => Hexadecanoic acid. Palmitoyl-CoA + H2O <=> CoA + Hexadecanoic acid (R01274, EC 3.1.2.2, 3.1.2.20, 3.1.2.-). Catalysed by acyl-CoA thioesterase I: K8M09_16190; acyl-CoA thioesterase II: tesB (K8M09_16340); acyl-CoA thioesterase: K8M09_09365.

The pathway described above: Biosynthesis of unsaturated fatty acids - Shinella zoogloeoides
KEGG pathway szo01040
Class: Metabolism > Lipid metabolism
